# RNA degradation - Bradyrhizobium pachyrhizi
KEGG pathway bpah03018
Organism: Bradyrhizobium pachyrhizi (Prokaryotes > Bacteria > Alphaproteobacteria > Bradyrhizobium)
The steps and any description are KEGG's general ones. This genome's genes are matched to them by orthology.
Class: Genetic Information Processing > Folding, sorting and degradation

The correct processing, quality control and turnover of cellular RNA molecules are critical to many aspects in the expression of genetic information. In eukaryotes, two major pathways of mRNA decay exist and both pathways are initiated by poly(A) shortening of the mRNA. In the 5' to 3' pathway, this is followed by decapping which then permits the 5' to 3' exonucleolytic degradation of transcripts. In the 3' to 5' pathway, the exosome, a large multisubunit complex, plays a key role. The exosome exists in archaeal cells, too. In bacteria, endoribonuclease E, a key enzyme involved in RNA decay and processing, organizes a protein complex called degradosome. RNase E or R interacts with the phosphate-dependent exoribonuclease polynucleotide phosphorylase, DEAD-box helicases, and additional factors in the RNA-degrading complex.

Genes:
- QA639_02185: RNA pyrophosphohydrolase [K08311; EC 3.6.1.-]
- QA639_02190: RNA pyrophosphohydrolase [K08311; EC 3.6.1.-]
- QA639_20480: ribonuclease E/G [K08300; EC 3.1.26.12]
- eno (QA639_23550): phosphopyruvate hydratase [K01689; EC 4.2.1.11]
- pnp (QA639_00260): polyribonucleotide nucleotidyltransferase [K00962; EC 2.7.7.8]
- QA639_38535: DEAD/DEAH box helicase [K11927; EC 5.6.2.7]
- rnr (QA639_25070): ribonuclease R [K12573; EC 3.1.13.1]
- QA639_04925: DEAD/DEAH box helicase [K05592; EC 5.6.2.7]
- recQ (QA639_02970): DNA helicase RecQ [K03654; EC 5.6.2.4]
- rho (QA639_01030): transcription termination factor Rho [K03628]
- QA639_23990: ribonuclease J [K12574; EC 3.1.-.-]
- dnaK (QA639_00820): molecular chaperone DnaK [K04043]
- dnaK (QA639_13090): molecular chaperone DnaK [K04043]
- groL (QA639_27440): chaperonin GroEL [K04077; EC 5.6.1.7]
- groL (QA639_37710): chaperonin GroEL [K04077; EC 5.6.1.7]
- groL (QA639_07300): chaperonin GroEL [K04077; EC 5.6.1.7]
- groL (QA639_09560): chaperonin GroEL [K04077; EC 5.6.1.7]
- groL (QA639_09580): chaperonin GroEL [K04077; EC 5.6.1.7]
- QA639_17740: molecular chaperone GroEL [K04077; EC 5.6.1.7]
- hfq (QA639_23125): RNA chaperone Hfq [K03666]
- QA639_19740: RNA degradosome polyphosphate kinase [K00937; EC 2.7.4.1]
- ppk2 (QA639_05825): polyphosphate kinase 2 [K22468; EC 2.7.4.34]
- ppk2 (QA639_14610): polyphosphate kinase 2 [K22468; EC 2.7.4.34]
- QA639_11190: CCA tRNA nucleotidyltransferase [K00970; EC 2.7.7.19]
